Pyridoxine 5'-phosphate biosynthesis in Stenotrophomonas acidaminiphila

Class: Cofactor biosynthesis. Proteins placed by automatic annotation (unreviewed entries).

Sub-pathway: pyridoxine 5'-phosphate from D-erythrose 4-phosphate
Step 3 of 5: phosphoserine transaminase (EC 2.6.1.52). Genes: serC (AOT14_22320, A0A0S1B0P0)
  O-phospho-L-serine + 2-oxoglutarate = 3-phosphooxypyruvate + L-glutamate [RHEA:14329]
  4-(phosphooxy)-L-threonine + 2-oxoglutarate = (R)-3-hydroxy-2-oxo-4-phosphooxybutanoate + L-glutamate [RHEA:16573]
Step 4 of 5: 4-hydroxythreonine-4-phosphate dehydrogenase (EC 1.1.1.262). Genes: pdxA (AOT14_29450, A0A0S1B2L7)
  4-(phosphooxy)-L-threonine + NAD(+) = 3-amino-2-oxopropyl phosphate + CO2 + NADH [RHEA:32275]
Step 5 of 5: pyridoxine 5'-phosphate synthase (EC 2.6.99.2). Genes: pdxJ (AOT14_00120, A0A0S1AUL8)
  3-amino-2-oxopropyl phosphate + 1-deoxy-D-xylulose 5-phosphate = pyridoxine 5'-phosphate + phosphate + 2 H2O + H(+) [RHEA:15265]
